Disease: kyphosis
Species: Mus musculus
Database: Rat Genome Database disease ontology annotations
Description: A bone structure disease that has material basis in an abnormal curvature located in vertebral column.
Identifier: DOID:4667
Synonyms: kyphoses; kyphosis deformity of spine
Parent terms: is a Spinal Curvatures
Child terms with annotated genes: Kahrizi syndrome (1); parastremmatic dwarfism (1); Scheuermann's disease (3); Kyphoscoliosis (37)
Evidence codes: ISO sequence orthology

Genes annotated directly (40):
- Cntnap2 (contactin associated protein-like 2): ISO from ClinVar PMID:19896112
- Hibch (3-hydroxyisobutyryl-Coenzyme A hydrolase): ISO from ClinVar PMID:17160907
- Dlg4 (discs large MAGUK scaffold protein 4): ISO from ClinVar PMID:25741868
- Lrpprc (leucine-rich PPR-motif containing): ISO from ClinVar PMID:25741868
- Chrng (cholinergic receptor, nicotinic, gamma polypeptide): ISO from ClinVar PMID:16826520
- Arf3 (ARF GTPase 3): ISO from ClinVar PMID:25741868
- Arsb (arylsulfatase B): ISO from ClinVar PMID:10923267
- Dennd5b (DENN domain containing 5B): ISO from ClinVar PMID:25741868
- Elp1 (elongator complex protein 1): ISO PMID:11097445
- Kcnq2 (potassium voltage-gated channel, subfamily Q, member 2): ISO from ClinVar PMID:12742592
- Kmt2e (lysine (K)-specific methyltransferase 2E): ISO from ClinVar PMID:25741868
- Gli3 (GLI-Kruppel family member GLI3): ISO from ClinVar PMID:20672375
- Gnas (GNAS complex locus): ISO from ClinVar PMID:25741868
- Lmna (lamin A): ISO from ClinVar PMID:10080180
- Alkbh8 (alkB homolog 8, tRNA methyltransferase): ISO from ClinVar PMID:25741868
- Efl1 (elongation factor like GTPase 1): ISO from ClinVar PMID:25741868
- Ctsa (cathepsin A): ISO from ClinVar PMID:10333491
- Slc39a13 (solute carrier family 39 (metal ion transporter), member 13): ISO from CTD PMID:18985159
- Rps6ka3 (ribosomal protein S6 kinase A3): ISO from ClinVar PMID:25741868
- Slc26a2 (solute carrier family 26 (sulfate transporter), member 2): ISO from CTD PMID:18925670
- Col1a2 (collagen, type I, alpha 2): ISO from ClinVar PMID:17078022
- Fbn1 (fibrillin 1): ISO from ClinVar PMID:17576681
- Xylt2 (xylosyltransferase II): ISO from ClinVar PMID:26027496
- Gria3 (glutamate receptor, ionotropic, AMPA3 (alpha 3)): ISO from ClinVar PMID:29016847
- Crebbp (CREB binding protein): ISO from ClinVar PMID:25741868
- Klhl17 (kelch-like 17): ISO from ClinVar PMID:32641753
- Plod1 (procollagen-lysine, 2-oxoglutarate 5-dioxygenase 1): ISO from CTD PMID:15666309
- Aspm (abnormal spindle microtubule assembly): ISO from ClinVar PMID:25741868
- Pogz (pogo transposable element with ZNF domain): ISO from ClinVar PMID:25741868
- Parp1 (poly (ADP-ribose) polymerase family, member 1): ISO from CTD PMID:20561897
- Trpv4 (transient receptor potential cation channel, subfamily V, member 4): ISO from ClinVar PMID:15152081
- Sall1 (spalt like transcription factor 1): ISO from ClinVar PMID:28492532
- Extl3 (exostosin-like glycosyltransferase 3): ISO from ClinVar PMID:25741868
- Galns (galactosamine (N-acetyl)-6-sulfatase): ISO from ClinVar PMID:10814710
- Ltbp3 (latent transforming growth factor beta binding protein 3): ISO from CTD PMID:11790802
- Dmd (dystrophin, muscular dystrophy): ISO from ClinVar PMID:11524473
- Sin3a (SIN3 transcription regulator family member A): ISO from ClinVar PMID:25741868
- Hnrnpk (heterogeneous nuclear ribonucleoprotein K): ISO from ClinVar PMID:25741868
- Snapc4 (small nuclear RNA activating complex, polypeptide 4): ISO from ClinVar PMID:36965478
- Mtfmt (mitochondrial methionyl-tRNA formyltransferase): ISO from ClinVar PMID:22499348

Genes annotated directly: ISO from ClinVar (5):
- Npr2 (natriuretic peptide receptor 2)
- Nsd2 (nuclear receptor binding SET domain protein 2)
- Puf60 (poly-U binding splicing factor 60)
- Smc1a (structural maintenance of chromosomes 1A)
- Trrap (transformation/transcription domain-associated protein)

Further genes annotated to more specific terms (37):
Actb, Adar, Ap4s1, Arid1a, Arvcf, Atp1a3, Cacna1c, Cdk13, Clec3b, Deaf1, Dysf, Efemp1, Ercc6, Fbn2, Fkbp14, Gpd1, H1f4, Hoxa11, Hoxc10, Hoxd10, Hoxd11, L1cam, Lama2, Med13l, Myt1l,
Nbas, Nfix, Pdzd4, Pgap3, Piezo2, Sgsh, Slc22a5, Sos1, Srd5a3, Tgfbr1, Tgfbr2, Vps13b
